Organism: Sphingobium vermicomposti. Proteins placed by automatic annotation (unreviewed entries).

Member: 3-deoxy-8-phosphooctulonate synthase (EC 2.5.1.55). Genes: kdsA (FHS54_000768, A0A846M1C7)
  D-arabinose 5-phosphate + phosphoenolpyruvate + H2O = 3-deoxy-alpha-D-manno-2-octulosonate-8-phosphate + phosphate [RHEA:14053]

Pathway: lipopolysaccharide biosynthesis (bacterial outer membrane biogenesis) in Sphingobium vermicomposti.
